Tubb3
Organism: Mus musculus (translated from human by orthology)
Evidence: text mining, prediction, high-throughput screens or automatic expansion of pathway diagrams; not curated as such by hand
Identifier: Q9ERD7
Protein name: Tubulin beta-3 chain

Text-mined or predicted regulation:
1. Csnk2a2 (Casein kinase II subunit alpha') acts on Tubb3 [RLIMS-P; PMID 26586574]
2. Sp1 induces transcription of Tubb3 [ExTRI; PMID 8955122, 9325332, 9677424]
3. Ar (Androgen receptor) induces transcription of Tubb3 [ExTRI, GEREDB; PMID 12775765, 21734264]
4. Ascl1 (Achaete-scute homolog 1) induces transcription of Tubb3 [ExTRI, GEREDB; PMID 11687288, 19399893]
5. Id2 (DNA-binding protein inhibitor ID-2) induces transcription of Tubb3 [ExTRI; PMID 22380883, 23878399]
6. Sox10 (Transcription factor SOX-10) induces transcription of Tubb3 [ExTRI; PMID 11044731, 19304657]
7. Sp3 (Transcription factor Sp3) induces transcription of Tubb3 [ExTRI; PMID 9325332, 9677424]
8. Cebpb (CCAAT/enhancer-binding protein beta) induces transcription of Tubb3 [ExTRI; PMID 19553662]
9. En1 (Homeobox protein engrailed-1) induces transcription of Tubb3 [ExTRI; PMID 17038671]
10. Fos (Protein c-Fos) induces transcription of Tubb3 [ExTRI, PAZAR, DoRothEA confidence D; PMID 11713282]
11. Hr induces transcription of Tubb3 [ExTRI; PMID 19553662]
12. Id4 (DNA-binding protein inhibitor ID-4) induces transcription of Tubb3 [ExTRI; PMID 22380883]
13. Nkx2-6 (Homeobox protein Nkx-2.6) induces transcription of Tubb3 [GEREDB; PMID 10588882]
14. Nr4a1 (Nuclear receptor subfamily 4 group A member 1) induces transcription of Tubb3 [ExTRI; PMID 24014683]
15. Nr4a2 (Nuclear receptor subfamily 4 group A member 2) induces transcription of Tubb3 [ExTRI; PMID 17038671]
16. Rarb (Retinoic acid receptor beta) induces transcription of Tubb3 [ExTRI; PMID 8011555]
17. Scrt1 (Transcriptional repressor scratch 1) induces transcription of Tubb3 [ExTRI; PMID 11687288]
18. Snai1 (Zinc finger protein SNAI1) induces transcription of Tubb3 [ExTRI; PMID 23878399]
19. Sox17 induces transcription of Tubb3 [GEREDB; PMID 18512762]
20. Tp53 (Cellular tumor antigen p53) induces transcription of Tubb3 [ExTRI; PMID 10400708]
21. Tp63 (Tumor protein 63) induces transcription of Tubb3 [ExTRI; PMID 23251711]
22. Transcription factors without a cited paper, each regulates transcription of Tubb3: Arid2, Klf13, Mycn, Rfx5 [ReMap, DoRothEA confidence D]; Cebpa, Tfap2c [HOCOMOCO, PAZAR, DoRothEA confidence C]; Ctcf, E2f4, Egr1, Ets1, Foxa1, Hnf4a, Mitf, Stat1 [PAZAR, DoRothEA confidence D]; Ep300 [ENCODE-distal]; Tcf4 [ENCODE-proximal]
23. Phosphorylation at Ser444 by Csnk2a2 [RLIMS-P; PMID 26586574]